Organism: Spirodela polyrhiza
Source: MapMan bin assignment (PLAZA 5.0)

Genes assigned to this bin (2):
- Spipo0G0097100
- Spipo2G0107300

MapMan bin: Nutrient uptake > nitrogen assimilation > systemic nitrogen signalling > CEP-receptor kinase (CEPR)
Identifier: 25.1.1.2
Parent bin: Nutrient uptake > nitrogen assimilation > systemic nitrogen signalling
